One subsystem of Lelliottia_amnigena_S28_bc28_testmultiplegenomes (TheMEMOLab/SalmonMicrobialGenomeAtlas_SMGA), a genome-scale metabolic model of Lelliottia amnigena: 4 reactions and 4 genes.

- Propinol adenylate + Coenzyme A <=> AMP + proton + Propanoyl-CoA in the cytosol. Propinol Adenylate:Coa Ligase (AMP-Forming) Ec:6.2.1.17 Ec:6.2.1.1, encoded by Lelliottia_amnigena_S28_bc28__testmultiplegenomes.RAST.CDS.1979.
- ATP + D-glycerate => 3-Phospho-D-glycerate + ADP + proton in the cytosol. ATP:(R)-Glycerate 3-Phosphotransferase Ec:2.7.1.31, encoded by Lelliottia_amnigena_S28_bc28__testmultiplegenomes.RAST.CDS.3319 or Lelliottia_amnigena_S28_bc28__testmultiplegenomes.RAST.CDS.3318.
- Isocitrate + Nicotinamide adenine dinucleotide phosphate <=> oxalatosuccinate(3-) + proton + Nicotinamide adenine dinucleotide phosphate - reduced in the cytosol. Isocitrate:NADP+ Oxidoreductase (Decarboxylating) Ec:1.1.1.42, encoded by Lelliottia_amnigena_S28_bc28__testmultiplegenomes.RAST.CDS.577.
- oxalatosuccinate(3-) + proton => 2-Oxoglutarate + Carbon dioxide in the cytosol. Oxalosuccinate:NADP+ Oxidoreductase (Decarboxylating) Ec:1.1.1.42, encoded by Lelliottia_amnigena_S28_bc28__testmultiplegenomes.RAST.CDS.577.

Subsystem: Unassigned